Organism: Brachypodium distachyon
Source: MapMan bin assignment (PLAZA 5.0)

Component (1):
LOC100830613

Component MCM9 (1):
LOC100846668

MapMan bin: Cell cycle organisation > DNA replication > initiation > MCM8-9 auxiliary complex
Identifier: 13.2.2.2
Parent bin: Cell cycle organisation > DNA replication > initiation
Child terms with annotated genes: Cell cycle organisation > DNA replication > initiation > MCM8-9 auxiliary complex > component MCM8 (1); Cell cycle organisation > DNA replication > initiation > MCM8-9 auxiliary complex > component MCM9 (1)
